Prephenate biosynthesis in Leptospirillum ferrodiazotrophum

Class: Metabolic intermediate biosynthesis. Proteins placed by automatic annotation (unreviewed entries).

Sub-pathway: prephenate from chorismate
Step 1 of 1: chorismate mutase (EC 5.4.99.5); prephenate dehydratase (EC 4.2.1.51). Genes: UBAL3_95320013 (C6HZF6)
  chorismate = prephenate [RHEA:13897]
  prephenate + H(+) = 3-phenylpyruvate + CO2 + H2O [RHEA:21648]
